# Protein modification > phosphorylation > CMGC protein kinase superfamily > CDK protein kinase families > protein kinase (CDKA)

Organism: Brassica napus
Source: MapMan bin assignment (PLAZA 5.0)

Genes assigned to this bin (5):
A01p25230, A06p18940, C01p31500, C03p66070, C08p23780

Identifier: 18.4.3.1.1
Parent bin: Protein modification > phosphorylation > CMGC protein kinase superfamily > CDK protein kinase families
